MapMan bin: Secondary metabolism > terpenoids > carotenoid biosynthesis
Species: Tarenaya hassleriana
Database: MapMan bin assignment (PLAZA 5.0)
Identifier: 9.1.6
Parent bin: Secondary metabolism > terpenoids
Child terms with annotated genes: Secondary metabolism > terpenoids > carotenoid biosynthesis > carotenes (9); Secondary metabolism > terpenoids > carotenoid biosynthesis > xanthophylls (10); Secondary metabolism > terpenoids > carotenoid biosynthesis > apocarotenoids (2)

Secondary metabolism > terpenoids > carotenoid biosynthesis > carotenes (9):
- THA.LOC104811752
- THA.LOC104823508
- THA.LOC104822231
- THA.LOC104826887
- THA.LOC104823658
- THA.LOC104821685
- THA.LOC104827225
- THA.LOC104820868
- THA.LOC104823211

Secondary metabolism > terpenoids > carotenoid biosynthesis > xanthophylls (10):
THA.LOC104800269 THA.LOC104805567 THA.LOC104805797 THA.LOC104808510 THA.LOC104811957 THA.LOC104814399 THA.LOC104818583 THA.LOC104819235 THA.LOC104820535 THA.LOC104827149

Secondary metabolism > terpenoids > carotenoid biosynthesis > apocarotenoids (2):
- THA.LOC104823025
- THA.LOC104806971
